One subsystem of EMBL GEMs Microbacterium aurum KACC 15219, a genome-scale metabolic model of Microbacterium aurum KACC 15219: 3 reactions and 5 genes.
The model file names no subsystems; reactions are grouped by the subsystem or pathway that their identifiers have in BiGG, VMH, KEGG or MetaCyc, so a group may be only a fragment of its pathway.

1. Pyruvate carboxylase, EC 6.4.1.1
   ATP + Bicarbonate + Pyruvate -> ADP + H+ + Oxaloacetate + Phosphate  (cytosol)
   Genes: BOH66_RS11110 or WP_084202168.1

2. Pyruvate dehydrogenase (dihydrolipoamide dehydrogenase) reversible, EC 1.8.1.4
   Nicotinamide adenine dinucleotide + Dihydrolipoamide -> H+ + Nicotinamide adenine dinucleotide - reduced + Lipoamide  (cytosol)
   Genes: lpdA or (BOH66_RS04860 and BOH66_RS13030)

3. Oxoglutarate dehydrogenase (lipoamide), EC 1.2.4.2
   2-Oxoglutarate + H+ + Lipoamide <-> CO2 + S Succinyldihydrolipoamide  (cytosol)

Genes: BOH66_RS11110, WP_084202168.1, lpdA, BOH66_RS04860, BOH66_RS13030

Subsystem: TCA cycle